EMBL GEMs Legionella massiliensis LegA: Lipids
Organism: Legionella massiliensis LegA
7 reactions and 5 genes.
The model file names no subsystems; reactions are grouped by the subsystem or pathway that their identifiers have in BiGG, VMH, KEGG or MetaCyc, so a group may be only a fragment of its pathway.

1. Acetyl CoA C acyltransferase  decanoyl CoA, EC 2.3.1.16
   Acetyl-CoA + Decanoyl CoA <=> 3-Oxododecanoyl-CoA + CoA  (cytosol)
   Genes: WP_043874871.1

2. Acetyl CoA C acyltransferase  dodecanoyl CoA
   Acetyl-CoA + Dodecanoyl CoA n C120CoA <=> 3-Oxotetradecanoyl-CoA + CoA  (cytosol)
   Genes: WP_043874871.1

3. Acyl CoA dehydrogenase  2 methylbutnoyl CoA, EC 1.3.99.2
   O2 + 2 2-Methylbutanoyl-CoA => 2 H2O + 2 Trans-2-Methylbut-2-enoyl-CoA  (cytosol)

4. Acyl CoA dehydrogenase  decanoyl CoA, EC 1.1.1, 1.3.99.3
   NAD+ + Decanoyl CoA <=> Trans-Dec-2-enoyl-CoA + H+ + NADH  (cytosol)
   Genes: WP_044012101.1

5. Acyl CoA dehydrogenase  dodecanoyl CoA
   NAD+ + Dodecanoyl CoA n C120CoA <=> H+ + NADH + Trans Dodec 2 enoyl CoA  (cytosol)
   Genes: WP_044012101.1

6. 3 hydroxyacyl CoA dehydrogenase
   NAD+ + 3-Hydroxy-2-methylpropanoate => H+ + NADH + S Methylmalonate semialdehyde  (cytosol)
   Genes: WP_043874870.1

7. B-ketoacyl synthetase (n-C14:0), EC 2.3.1.41
   Acetyl-CoA + 17 H+ + 6 Malonyl-CoA + 12 NADPH => 6 CO2 + 7 CoA + 5 H2O + 12 NADP+ + Tetradecanoate (n-C14:0)  (cytosol)
   Genes: WP_043872854.1 and WP_044012210.1